DNA replication in Thermococcus onnurineus NA1

Class: Genetic information processing. Proteins placed by automatic annotation (unreviewed entries).

Member: ribonucleoside-diphosphate reductase (EC 1.17.4.1). Genes: TON_1816 (B6YVI2)
  a 2'-deoxyribonucleoside 5'-diphosphate + [thioredoxin]-disulfide + H2O = a ribonucleoside 5'-diphosphate + [thioredoxin]-dithiol [RHEA:23252]
